Organism: Duganella callida. Proteins placed by automatic annotation (unreviewed entries).

Member: phenylacetate--CoA ligase (EC 6.2.1.30). Genes: paaF (E4L98_05860, A0A4Y9SNG8)
  2-phenylacetate + ATP + CoA = phenylacetyl-CoA + AMP + diphosphate [RHEA:20956]

Pathway: phenylacetate degradation (aromatic compound metabolism) in Duganella callida.
